Protein lipoylation via endogenous pathway in Lysinibacter cavernae

Class: Protein modification. Proteins placed by automatic annotation (unreviewed entries).

Sub-pathway: protein N(6)-(lipoyl)lysine from octanoyl-[acyl-carrier-protein]
Step 1 of 2: lipoyl(octanoyl) transferase (EC 2.3.1.181). Genes: lipB (FHX76_000273, A0A7X5TS24)
  octanoyl-[ACP] + L-lysyl-[protein] = N(6)-octanoyl-L-lysyl-[protein] + holo-[ACP] + H(+) [RHEA:17665]
Step 2 of 2: lipoyl synthase (EC 2.8.1.8). Genes: lipA (FHX76_000272, A0A7X5TSH6)
  [[Fe-S] cluster scaffold protein carrying a second [4Fe-4S](2+) cluster] + N(6)-octanoyl-L-lysyl-[protein] + 2 oxidized [2Fe-2S]-[ferredoxin] + 2 S-adenosyl-L-methionine + 4 H(+) = [[Fe-S] cluster scaffold protein] + N(6)-[(R)-dihydrolipoyl]-L-lysyl-[protein] + 4 Fe(3+) + 2 hydrogen sulfide + 2 5'-deoxyadenosine + 2 L-methionine + 2 reduced [2Fe-2S]-[ferredoxin] [RHEA:16585]
